Lipoate biosynthesis in Xylanimonas cellulosilytica DSM 15894

Genome GCF_000024965.1 (Actinomycetota); 3 of 3 orthologous groups present.

- LipA, Lipoate synthase (COG0320; EC 2.8.1.8): XCEL_RS10230 (WP_012878796.1, 333 aa)
- LipB, Lipoate-protein ligase B (COG0321; EC 2.3.1.181): XCEL_RS10225 (WP_012878795.1, 244 aa)
- LplA, Lipoate-protein ligase A (COG0095; EC 6.3.1.20): XCEL_RS11965 (WP_012879137.1, 358 aa)
